Alanine and Aspartate Metabolism in Cryptosporangium arvum DSM 44712
Subsystem of EMBL GEMs Cryptosporangium arvum DSM 44712, a genome-scale metabolic model of Cryptosporangium arvum DSM 44712. It holds 5 reactions and 12 genes.
The model file names no subsystems; reactions are grouped by the subsystem or pathway that their identifiers have in BiGG, VMH, KEGG or MetaCyc, so a group may be only a fragment of its pathway.

1. Alanine racemase (ALAR), EC 5.1.1.1
   L-Alanine <=> D-Alanine  (cytosol)
   Genes: WP_035869279.1

2. L-alanine transaminase (ALATA_L), EC 2.6.1.2
   2-Oxoglutarate + L-Alanine <=> L-Glutamate + Pyruvate  (cytosol)
   Genes: WP_035848217.1 or WP_035857928.1 or WP_035858628.1 or WP_084701388.1

3. Aspartate transaminase (ASPTA), EC 2.6.1.1
   2-Oxoglutarate + L-Aspartate <=> L-Glutamate + Oxaloacetate  (cytosol)
   Genes: WP_035857849.1 or WP_035857928.1 or WP_051570971.1 or WP_051571036.1 or WP_084701388.1

4. Asparagine synthase (glutamine-hydrolysing) (ASNS1), EC 6.3.5.4
   L-Aspartate + ATP + L-Glutamine + H2O => AMP + L-Asparagine + L-Glutamate + H+ + Diphosphate  (cytosol)
   Genes: WP_035849881.1 or WP_035856819.1 or WP_084700228.1

5. L-aspartate oxidase (ASPO1), EC 1.4.3.2
   L-Aspartate + H2O + O2 => Hydrogen peroxide + Ammonium + Oxaloacetate  (cytosol)
   Genes: WP_035860135.1